Type IVB secretion/DNA transfer system in Saccharothrix espanaensis DSM 44229

Genome GCF_000328705.1 (Actinomycetota); 1 of 7 orthologous groups present.

- DotG, Type IVB secretion/DNA transfer system protein DotG/IcmE, contains pentapeptide repeats (COG1357): BN6_RS11780 (WP_015099850.1, 204 aa), BN6_RS16410 (WP_051075601.1, 233 aa), BN6_RS23770 (WP_041317874.1, 216 aa), BN6_RS32450 (WP_015104079.1, 262 aa), BN6_RS34030 (WP_015104400.1, 304 aa), BN6_RS37290 (WP_015105043.1, 1773 aa), BN6_RS37705 (WP_015105128.1, 197 aa), BN6_RS41650 (WP_015098793.1, 212 aa), BN6_RS42190 (WP_148302956.1, 228 aa), BN6_RS46935 (WP_015102734.1, 636 aa), BN6_RS48490 (WP_015099445.1, 546 aa), BN6_RS49360 (WP_158509479.1, 314 aa)
Not found in this genome: DotC (COG6034), DotD (COG6035), DotE (COG6036), DotF (COG6037), DotH (COG6038), DotN (COG6039)
